Pathway: Carbon fixation in photosynthetic organisms - Faecalibacillus intestinalis
KEGG pathway fit00710
Organism: Faecalibacillus intestinalis (Prokaryotes > Bacteria > other Bacillota > Faecalibacillus)
The steps and any description are KEGG's general ones. This genome's genes are matched to them by orthology.
Class: Metabolism > Energy metabolism

[Reductive pentose phosphate cycle (Calvin cycle) (module M00165, partly present)]
1. CO2 + D-Ribulose 1,5-bisphosphate => 3-Phospho-D-glycerate. Reaction R00024. No gene is listed for this step.
2. 3-Phospho-D-glycerate => 3-Phospho-D-glyceroyl phosphate. ATP + 3-Phospho-D-glycerate <=> ADP + 3-Phospho-D-glyceroyl phosphate (R01512, EC 2.7.2.3). Catalysed by phosphoglycerate kinase: pgk (Fi14EGH31_04570).
3. 3-Phospho-D-glyceroyl phosphate => D-Glyceraldehyde 3-phosphate. D-Glyceraldehyde 3-phosphate + Orthophosphate + NAD+ <=> 3-Phospho-D-glyceroyl phosphate + NADH + H+ (R01061, EC 1.2.1.12). Catalysed by glyceraldehyde 3-phosphate dehydrogenase (phosphorylating): gapA (Fi14EGH31_24710).
4. D-Glyceraldehyde 3-phosphate <=> Glycerone phosphate (R01015, EC 5.3.1.1). Catalysed by triosephosphate isomerase (TIM): tpi (Fi14EGH31_04580).
5. D-Glyceraldehyde 3-phosphate + Glycerone phosphate => D-Fructose 1,6-bisphosphate. D-Fructose 1,6-bisphosphate <=> Glycerone phosphate + D-Glyceraldehyde 3-phosphate (R01068, EC 4.1.2.13). Catalysed by fructose-bisphosphate aldolase, class II: Fi14EGH31_27000.
6. D-Fructose 1,6-bisphosphate => D-Fructose 6-phosphate. Reaction R00762. No gene is listed for this step.
7. D-Fructose 6-phosphate + D-Glyceraldehyde 3-phosphate <=> D-Erythrose 4-phosphate + D-Xylulose 5-phosphate (R01067, EC 2.2.1.1). Catalysed by transketolase: tkt (Fi14EGH31_14820).
8. D-Erythrose 4-phosphate + Glycerone phosphate => Sedoheptulose 1,7-bisphosphate. Sedoheptulose 1,7-bisphosphate <=> Glycerone phosphate + D-Erythrose 4-phosphate (R01829, EC 4.1.2.13). Catalysed by fructose-bisphosphate aldolase, class II: Fi14EGH31_27000.
9. From the product of step 7: D-Erythrose 4-phosphate + D-Fructose 6-phosphate => Sedoheptulose 7-phosphate + D-Glyceraldehyde 3-phosphate. Reaction R08575. No gene is listed for this step.
10. From the product of step 8: Sedoheptulose 1,7-bisphosphate => Sedoheptulose 7-phosphate. Reaction R01845. No gene is listed for this step.
11. Sedoheptulose 7-phosphate + D-Glyceraldehyde 3-phosphate <=> D-Ribose 5-phosphate + D-Xylulose 5-phosphate (R01641, EC 2.2.1.1). Catalysed by transketolase: tkt.
12. D-Ribose 5-phosphate <=> D-Ribulose 5-phosphate (R01056, EC 5.3.1.6). Catalysed by ribose 5-phosphate isomerase B: Fi14EGH31_02890, rpiB_2 (Fi14EGH31_26420).
13. From the product of step 11: D-Xylulose 5-phosphate => D-Ribulose 5-phosphate. D-Ribulose 5-phosphate <=> D-Xylulose 5-phosphate (R01529, EC 5.1.3.1). Catalysed by ribulose-phosphate 3-epimerase: rpe_1 (Fi14EGH31_02520), Fi14EGH31_02880, rpe_2 (Fi14EGH31_23030).
14. D-Ribulose 5-phosphate => D-Ribulose 1,5-bisphosphate. Reaction R01523. No gene is listed for this step.

[Further reactions]
Pyruvate => Phosphoenolpyruvate. ATP + Pyruvate + Orthophosphate <=> AMP + Phosphoenolpyruvate + Diphosphate (R00206, EC 2.7.9.1). Catalysed by pyruvate, orthophosphate dikinase: ppdK (Fi14EGH31_17020).
Oxaloacetate => Phosphoenolpyruvate. ATP + Oxaloacetate <=> ADP + Phosphoenolpyruvate + CO2 (R00341, EC 4.1.1.49). Catalysed by phosphoenolpyruvate carboxykinase (ATP): pckA1 (Fi14EGH31_05660).
